Organism: Planctomicrobium piriforme. Proteins placed by automatic annotation (unreviewed entries).

Member: glycerol-3-phosphate dehydrogenase [NAD(P)(+)] (EC 1.1.1.94); glycerol-3-phosphate dehydrogenase (NAD(+)) (EC 1.1.1.8). Genes: gpsA (SAMN05421753_10635, A0A1I3FUF7)
  sn-glycerol 3-phosphate + NAD(+) = dihydroxyacetone phosphate + NADH + H(+) [RHEA:11092]
  sn-glycerol 3-phosphate + NADP(+) = dihydroxyacetone phosphate + NADPH + H(+) [RHEA:11096]

Pathway: glycerophospholipid metabolism (membrane lipid metabolism) in Planctomicrobium piriforme.
